One subsystem of EMBL GEMs Skermanella aerolata KACC 11604 5416T 32, a genome-scale metabolic model of Skermanella aerolata KACC 11604 5416T 32: 4 reactions and 3 genes.
The model file names no subsystems; reactions are grouped by the subsystem or pathway that their identifiers have in BiGG, VMH, KEGG or MetaCyc, so a group may be only a fragment of its pathway.

- 5-amino-1-(5-phospho-D-ribosyl)imidazole + H2O => 4-Amino-5-hydroxymethyl-2-methylpyrimidine + Glycolaldehyde + 0.5 O2 + Phosphate in the cytosol. 4 amino 5 hydroxymethyl 2 methylpyrimidine synthetase, encoded by WP_044425323.1.
- 2 S-Adenosyl-L-methionine + Uroporphyrinogen III => 2 S-Adenosyl-L-homocysteine + 2 H+ + Dihydrosirohydrochlorin in the cytosol. Uroporphyrinogen methyltransferase (EC 2.1.1.107), encoded by WP_044432568.1.
- Nicotinamide adenine dinucleotide + Dihydrosirohydrochlorin => H+ + Nicotinamide adenine dinucleotide - reduced + Sirohydrochlorin in the cytosol. Sirohydrochlorin dehydrogenase  NAD (EC 1.3.1.76), no gene assigned.
- Fe2+ + Sirohydrochlorin => 2 H+ + Siroheme in the cytosol. Sirohydrochlorin ferrochetalase (EC 4.99.1.4), encoded by WP_084720366.1.

Subsystem: Coenzymes and prosthetic groups